UMP biosynthesis via de novo pathway in Parageobacillus caldoxylosilyticus NBRC 107762

Class: Pyrimidine metabolism. Proteins placed by automatic annotation (unreviewed entries).

Sub-pathway: (S)-dihydroorotate from bicarbonate
Step 1 of 3: carbamoyl-phosphate synthase (glutamine-hydrolyzing) (EC 6.3.5.5); glutaminase (EC 3.5.1.2). Genes: pyrAA (GCA01S_005_01420, A0A023DBG6), carA (GCA01S_061_00090, A0A023DJ03)
  hydrogencarbonate + L-glutamine + 2 ATP + H2O = carbamoyl phosphate + L-glutamate + 2 ADP + phosphate + 2 H(+) [RHEA:18633]
  L-glutamine + H2O = L-glutamate + NH4(+) [RHEA:15889]
Step 1 of 3: carbamoyl-phosphate synthase (glutamine-hydrolyzing) (EC 6.3.5.5); carbamoyl-phosphate synthase (ammonia) (EC 6.3.4.16). Genes: pyrAB (GCA01S_005_01410, A0A023DBL5), carB (GCA01S_061_00080, A0A023DJN8)
  hydrogencarbonate + L-glutamine + 2 ATP + H2O = carbamoyl phosphate + L-glutamate + 2 ADP + phosphate + 2 H(+) [RHEA:18633]
  hydrogencarbonate + NH4(+) + 2 ATP = carbamoyl phosphate + 2 ADP + phosphate + 2 H(+) [RHEA:18029]
Step 2 of 3: aspartate carbamoyltransferase (EC 2.1.3.2). Genes: pyrB (GCA01S_005_01440, A0A023DC57)
  carbamoyl phosphate + L-aspartate = N-carbamoyl-L-aspartate + phosphate + H(+) [RHEA:20013]
Step 3 of 3: dihydroorotase (EC 3.5.2.3). Genes: pyrC (GCA01S_005_01430, A0A023DCF7)
  (S)-dihydroorotate + H2O = N-carbamoyl-L-aspartate + H(+) [RHEA:24296]

Sub-pathway: orotate from (S)-dihydroorotate (NAD(+) route)
Step 1 of 1: dihydroorotate dehydrogenase (NAD(+)) (EC 1.3.1.14). Genes: pyrD (GCA01S_005_01390, A0A023DC55)
  (S)-dihydroorotate + NAD(+) = orotate + NADH + H(+) [RHEA:13513]
  (S)-dihydroorotate + A = orotate + AH2 [RHEA:18073]

Sub-pathway: UMP from orotate
Step 1 of 2: orotate phosphoribosyltransferase (EC 2.4.2.10). Genes: pyrE (GCA01S_005_01370, A0A023DBG2)
  orotidine 5'-phosphate + diphosphate = orotate + 5-phospho-alpha-D-ribose 1-diphosphate [RHEA:10380]
Step 2 of 2: orotidine-5'-phosphate decarboxylase (EC 4.1.1.23). Genes: pyrF (GCA01S_005_01380, A0A023DCE8)
  orotidine 5'-phosphate + H(+) = UMP + CO2 [RHEA:11596]

Not placed at a step:
Other members. Genes: pyrK (GCA01S_005_01400, A0A023DBK1)
